A KEGG organism pathway
Organism: Cynara cardunculus var. scolymus (artichoke) (Eukaryotes > Plants > Eudicots > Daisy family)
Genes are placed on KEGG's reference pathway by orthology. The organism may not use every step.

## Genes
* 112510554: uncharacterized protein LOC112510554 [K02945]
* 112521832: 30S ribosomal protein S1, chloroplastic [K02945]
* 112526581: 30S ribosomal protein S5, chloroplastic [K02988]
* 112527802: uncharacterized protein LOC112527802 [K02988]
* 112521257: 30S ribosomal protein S6 alpha, chloroplastic-like [K02990]
* 112527468: 30S ribosomal protein S6 alpha, chloroplastic-like [K02990]
* 112517437: uncharacterized protein LOC112517437 [K02990]
* 112506986: uncharacterized protein LOC112506986 isoform X1 [K02992]
* 112502113: 30S ribosomal protein S9, chloroplastic [K02996]
* 112503059: 30S ribosomal protein S9, mitochondrial [K02996]
* 112500344: 30S ribosomal protein S10, chloroplastic [K02946]
* 112514769: LOW QUALITY PROTEIN: uncharacterized protein LOC112514769 [K02946]
* 112510784: uncharacterized protein LOC112510784 [K02948]
* 112529715: probable ribosomal protein S11, mitochondrial [K02948]
* 112508222: uncharacterized protein LOC112508222 [K02950]
* 112525114: 30S ribosomal protein S13, chloroplastic [K02952]
* 112522941: uncharacterized protein LOC112522941 [K02954]
* 112516991: 30S ribosomal protein S16-2, chloroplastic/mitochondrial [K02959]
* 112516766: 30S ribosomal protein S17, chloroplastic [K02961]
* 112528635: uncharacterized protein LOC112528635 [K02961]
* 112516783: 30S ribosomal protein S20, chloroplastic [K02968]
* 112525621: uncharacterized protein LOC112525621 [K02970]
* 112506690: 40S ribosomal protein S2-4-like [K02981]
* 112518684: 40S ribosomal protein S2-4 [K02981]
* 112527452: 40S ribosomal protein S3-1-like [K02985]
* 112527455: 40S ribosomal protein S3-1-like [K02985]
* 112527733: 40S ribosomal protein S3-1-like [K02985]
* 112527871: 40S ribosomal protein S3-1-like [K02985]
* LOC112501897 (112501897): 40S ribosomal protein S3a-like [K02984]
* LOC112521666 (112521666): 40S ribosomal protein S3a-like [K02984]
* LOC112528043 (112528043): 40S ribosomal protein S3a [K02984]
* 112506822: 40S ribosomal protein S4 [K02987]
* 112518212: 40S ribosomal protein S4-3 [K02987]
* 112512426: 40S ribosomal protein S4-like [K02987]
* 112525456: 40S ribosomal protein S4-3-like [K02987]
* 112501517: 40S ribosomal protein S5 [K02989]
* 112524153: 40S ribosomal protein S5-like [K02989]
* 112520765: 40S ribosomal protein S5 [K02989]
* 112509665: 40S ribosomal protein S6 [K02991]
* 112520938: 40S ribosomal protein S6-like [K02991]
* 112511122: 40S ribosomal protein S6-like [K02991]
* 112509264: 40S ribosomal protein S7 [K02993]
* 112503988: 40S ribosomal protein S7-like [K02993]
* 112513768: 40S ribosomal protein S7-like [K02993]
* 112501082: 40S ribosomal protein S8 [K02995]
* 112507186: 40S ribosomal protein S8 [K02995]
* 112514812: 40S ribosomal protein S8-like [K02995]
* 112514834: 40S ribosomal protein S8-like [K02995]
* 112523051: 40S ribosomal protein S9-2-like [K02997]
* 112527550: 40S ribosomal protein S9-2-like [K02997]
* 112515305: 40S ribosomal protein S9-2 [K02997]
* 112525863: 40S ribosomal protein S9-2-like [K02997]
* 112509396: 40S ribosomal protein S10-1 [K02947]
* 112504556: 40S ribosomal protein S10-1-like [K02947]
* 112513589: 40S ribosomal protein S11 [K02949]
* 112516601: 40S ribosomal protein S11 [K02949]
* 112516614: 40S ribosomal protein S11 [K02949]
* 112509633: 40S ribosomal protein S12-like [K02951]
* 112521174: 40S ribosomal protein S12-like [K02951]
* 112514470: 40S ribosomal protein S12-like [K02951]
* 112526662: 40S ribosomal protein S13 [K02953]
* 112524623: 40S ribosomal protein S13-like [K02953]
* 112526913: 40S ribosomal protein S13 [K02953]
* 112500289: 40S ribosomal protein S14-3-like [K02955]
* 112525526: 40S ribosomal protein S14-3 [K02955]
* 112521655: 40S ribosomal protein S14-3 [K02955]
* 112501724: 40S ribosomal protein S15-4 [K02958]
* 112501725: 40S ribosomal protein S15-4 [K02958]
* 112503577: 40S ribosomal protein S15-4-like [K02958]
* 112503578: 40S ribosomal protein S15-4-like [K02958]
* 112506771: 40S ribosomal protein S15a-like [K02957]
* 112518047: 40S ribosomal protein S15a [K02957]
* 112522889: 40S ribosomal protein S15a-5-like [K02957]
* 112522879: 40S ribosomal protein S15a-5-like [K02957]
* 112512494: 40S ribosomal protein S15a [K02957]
* 112500752: 40S ribosomal protein S16-like [K02960]
* 112506932: 40S ribosomal protein S16-like [K02960]
* 112516722: 40S ribosomal protein S16 [K02960]
* 112502353: 40S ribosomal protein S17-like [K02962]
* 112528201: 40S ribosomal protein S17-like [K02962]
* 112515761: 40S ribosomal protein S17-like [K02962]
* 112514040: 40S ribosomal protein S17 [K02962]
* 112507030: 40S ribosomal protein S18 [K02964]
* 112513592: 40S ribosomal protein S18 [K02964]
* 112518407: 40S ribosomal protein S18 [K02964]
* 112509261: 40S ribosomal protein S19-3 [K02966]
* 112518122: 40S ribosomal protein S19-1-like [K02966]
* 112518248: 40S ribosomal protein S19-1-like [K02966]
* 112514551: 40S ribosomal protein S19-3-like [K02966]
* 112515570: 40S ribosomal protein S19-1-like [K02966]
* 112507979: 40S ribosomal protein S20-2 [K02969]
* 112505532: 40S ribosomal protein S20-2-like [K02969]
* 112506629: 40S ribosomal protein S20-2-like [K02969]
* 112507091: 40S ribosomal protein S21-2 [K02971]
* 112518416: 40S ribosomal protein S21-2-like [K02971]
* 112518420: 40S ribosomal protein S21-2-like [K02971]
* 112518462: 40S ribosomal protein S21-2-like [K02971]
* 112522200: 40S ribosomal protein S23 [K02973]
* 112520453: 40S ribosomal protein S23 [K02973]
* 112520714: 40S ribosomal protein S23 [K02973]
* 112507714: 40S ribosomal protein S24-1-like [K02974]
* 112518534: 40S ribosomal protein S24-1-like [K02974]
* 112517303: 40S ribosomal protein S24-1-like [K02974]
* 112512437: 40S ribosomal protein S24-1 [K02974]
* 112509452: 40S ribosomal protein S25 [K02975]
* 112526088: 40S ribosomal protein S25 [K02975]
* 112516973: 40S ribosomal protein S25 [K02975]
* 112512172: 40S ribosomal protein S25 [K02975]
* 112512633: 40S ribosomal protein S26-1-like [K02976]
* 112514409: 40S ribosomal protein S26-3-like [K02976]
* 112511341: 40S ribosomal protein S26-3-like [K02976]
* 112509483: 40S ribosomal protein S27-2 [K02978]
* 112527668: 40S ribosomal protein S27-2 [K02978]
* 112527692: 40S ribosomal protein S27-2 [K02978]
* LOC112506182 (112506182): ubiquitin-40S ribosomal protein S27a-like [K02977]
* LOC112521036 (112521036): ubiquitin-40S ribosomal protein S27a [K02977]
* LOC112527213 (112527213): ubiquitin-40S ribosomal protein S27a [K02977]
* LOC112527214 (112527214): ubiquitin-40S ribosomal protein S27a [K02977]
* LOC112523367 (112523367): ubiquitin-40S ribosomal protein S27a-like [K02977]
* 112512774: 40S ribosomal protein S28-2 [K02979]
* 112522362: 40S ribosomal protein S28-2 [K02979]
* 112506880: 40S ribosomal protein S29 [K02980]
* 112509910: 40S ribosomal protein S29 [K02980]
* 112500669: 40S ribosomal protein S29 [K02980]
* 112511271: 40S ribosomal protein S29-like [K02980]
* 112501617: 40S ribosomal protein S30 [K02983]
* 112500845: 40S ribosomal protein S30 [K02983]
* 112507304: 40S ribosomal protein S30 [K02983]
* 112511856: 40S ribosomal protein SA-like [K02998]
* 112511376: 40S ribosomal protein SA-like [K02998]
* 112515108: 50S ribosomal protein L1, chloroplastic [K02863]
* 112504912: uncharacterized protein LOC112504912 [K02886]
* 112523669: 50S ribosomal protein L3, chloroplastic [K02906]
* 112527685: 50S ribosomal protein L3-2, chloroplastic [K02906]
* 112511445: uncharacterized protein LOC112511445 [K02926]
* 112513173: 50S ribosomal protein L4, chloroplastic [K02926]
* 112526572: 50S ribosomal protein L5, chloroplastic [K02931]
* 112525361: uncharacterized protein LOC112525361 [K02933]
* 112525730: uncharacterized protein LOC112525730 [K02933]
* 112516685: 50S ribosomal protein L6, chloroplastic [K02933]
* 112519027: 50S ribosomal protein L12, chloroplastic-like [K02935]
* 112516826: uncharacterized protein LOC112516826 [K02935]
* 112520660: uncharacterized protein LOC112520660 [K02935]
* 112515584: uncharacterized protein LOC112515584 [K02935]
* 112514469: uncharacterized protein LOC112514469 [K02935]
* 112515546: 50S ribosomal protein L12, chloroplastic-like [K02935]
* 112507708: uncharacterized protein LOC112507708 [K02939]
* 112521304: 50S ribosomal protein L9, chloroplastic [K02939]
* 112509316: 50S ribosomal protein L10, chloroplastic-like [K02864]
* LOC112502397 (112502397): 54S ribosomal protein L19, mitochondrial-like [K02867]
* LOC112512545 (112512545): uncharacterized protein LOC112512545 [K02867]
* LOC112518310 (112518310): 50S ribosomal protein L11, chloroplastic [K02867]
* 112500628: 50S ribosomal protein L13, chloroplastic [K02871]
* 112512526: uncharacterized protein LOC112512526 isoform X1 [K02871]
* 112515793: uncharacterized protein LOC112515793 [K02871]
* 112500541: 50S ribosomal protein HLP, mitochondrial [K02874]
* 112524986: uncharacterized protein LOC112524986 [K02874]
* 112527529: 50S ribosomal protein L15, chloroplastic [K02876]
* 112512499: uncharacterized protein LOC112512499 [K02876]
* 112500912: uncharacterized protein LOC112500912 [K02878]
* 112514821: uncharacterized protein LOC112514821 isoform X1 [K02879]
* 112514957: uncharacterized protein LOC112514957 [K02879]
* 112518126: 50S ribosomal protein L17, chloroplastic [K02879]
* 112501852: uncharacterized protein LOC112501852 [K02881]
* 112504178: uncharacterized protein LOC112504178 [K02881]
* 112516967: 50S ribosomal protein L18, chloroplastic [K02881]
* 112520532: uncharacterized protein LOC112520532 [K02881]
* 112509736: uncharacterized protein LOC112509736 [K02884]
* 112521153: 50S ribosomal protein L19-1, chloroplastic [K02884]
* 112529424: uncharacterized protein LOC112529424 [K02887]
* 112511611: 50S ribosomal protein L21, chloroplastic [K02888]
* 112522971: 50S ribosomal protein L21, mitochondrial [K02888]
* 112523028: uncharacterized protein LOC112523028 [K02890]
* 112515508: uncharacterized protein LOC112515508 [K02892]
* LOC112501191 (112501191): 50S ribosomal protein L24, chloroplastic [K02895]
* LOC112511966 (112511966): uncharacterized protein LOC112511966 [K02895]
* 112521155: uncharacterized protein LOC112521155 [K02897]
* 112516025: uncharacterized protein LOC112516025 isoform X1 [K02897]
* 112524091: uncharacterized protein LOC112524091 [K02899]
* 112514073: 50S ribosomal protein L27, chloroplastic [K02899]
* LOC112499948 (112499948): 50S ribosomal protein L28, chloroplastic [K02902]
* LOC112518882 (112518882): uncharacterized protein LOC112518882 [K02902]
* 112515401: 50S ribosomal protein L29, chloroplastic [K02904]
* 112506830: uncharacterized protein LOC112506830 [K02907]
* 112509615: 50S ribosomal protein L31, chloroplastic [K02909]
* 112525523: uncharacterized protein LOC112525523 [K02911]
* LOC112517978 (112517978): uncharacterized protein LOC112517978 [K02913]
* 112517043: uncharacterized protein LOC112517043 [K02914]
* 112526491: 50S ribosomal protein L34, chloroplastic [K02914]
* 112516945: 50S ribosomal protein L35, chloroplastic [K02916]
* 112503602: uncharacterized protein LOC112503602 [K02919]
* 112506650: 60S ribosomal protein L3 [K02925]
* 112506717: 60S ribosomal protein L3-like [K02925]
* 112506718: 60S ribosomal protein L3-like [K02925]
* 112515911: 60S ribosomal protein L4-like [K02930]
* 112519356: 60S ribosomal protein L4 [K02930]
* 112518464: 60S ribosomal protein L4-like [K02930]
* 112502787: 60S ribosomal protein L5-like [K02932]
* 112502907: 60S ribosomal protein L5-like [K02932]
* 112507228: 60S ribosomal protein L5-like [K02932]
* 112512722: 60S ribosomal protein L5 [K02932]
* 112518077: 60S ribosomal protein L5-2-like [K02932]
* 112501674: 60S ribosomal protein L6-like [K02934]
* 112523085: 60S ribosomal protein L6 [K02934]
* 112519370: 60S ribosomal protein L6-like [K02934]
* 112507036: 60S ribosomal protein L7-4-like [K02937]
* 112509463: 60S ribosomal protein L7-1-like isoform X1 [K02937]
* 112500928: 60S ribosomal protein L7-2 [K02937]
* 112516103: 60S ribosomal protein L7-1-like [K02937]
* 112517099: 60S ribosomal protein L7-4-like [K02937]
* 112512974: 60S ribosomal protein L7-4-like [K02937]
* 112510105: 60S ribosomal protein L7a-1-like [K02936]
* 112513539: 60S ribosomal protein L7a-2 [K02936]
* 112511115: 60S ribosomal protein L7a-1 [K02936]
* 112501011: 60S ribosomal protein L8 [K02938]
* 112514800: 60S ribosomal protein L8-like [K02938]
* 112519800: 60S ribosomal protein L9-2-like [K02940]
* 112521413: 60S ribosomal protein L9-1-like [K02940]
* 112527828: 60S ribosomal protein L9-like [K02940]
* 112512578: 60S ribosomal protein L10 [K02866]
* 112518158: 60S ribosomal protein L10-like [K02866]
* 112525403: 60S ribosomal protein L10-like isoform X1 [K02866]
* 112512709: 60S ribosomal protein L10a [K02865]
* 112519766: 60S ribosomal protein L10a-like [K02865]
* 112524695: 60S ribosomal protein L10a-like [K02865]
* 112502660: 60S ribosomal protein L11 [K02868]
* 112523065: 60S ribosomal protein L11-like [K02868]
* 112526525: 60S ribosomal protein L11-like [K02868]
* 112523371: 60S ribosomal protein L11-like [K02868]
* 112521938: 60S ribosomal protein L12 [K02870]
* 112521192: 60S ribosomal protein L12-like [K02870]
* 112519588: 60S ribosomal protein L12-like [K02870]
* 112519281: 60S ribosomal protein L12-like [K02870]
* 112517834: 60S ribosomal protein L12 [K02870]
* 112504082: 60S ribosomal protein L13-1 [K02873]
* 112499635: 60S ribosomal protein L13-1-like [K02873]
* 112521394: 60S ribosomal protein L13-1-like [K02873]
* 112521572: 60S ribosomal protein L13-1-like [K02873]
* 112507628: 60S ribosomal protein L13a-4 [K02872]
* 112512350: 60S ribosomal protein L13a-4-like [K02872]
* 112506800: 60S ribosomal protein L14-2-like [K02875]
* 112512676: 60S ribosomal protein L14-2-like [K02875]
* 112518190: 60S ribosomal protein L14-2 [K02875]
* 112510045: 60S ribosomal protein L15 [K02877]
* 112525708: 60S ribosomal protein L15-like [K02877]
* 112525847: 60S ribosomal protein L15 [K02877]
* 112509858: 60S ribosomal protein L17-2 [K02880]
* 112514851: 60S ribosomal protein L17-2-like [K02880]
* 112511163: 60S ribosomal protein L17-2-like [K02880]
* 112506579: 60S ribosomal protein L18-2 [K02883]
* 112518043: 60S ribosomal protein L18-3 [K02883]
* 112510855: 60S ribosomal protein L18-2-like [K02883]
* 112512455: 60S ribosomal protein L18-3-like [K02883]
* 112519203: 60S ribosomal protein L18a-2 [K02882]
* 112522699: 60S ribosomal protein L18a-2-like [K02882]
* 112526543: 60S ribosomal protein L18a-2 [K02882]
* 112507242: 60S ribosomal protein L19-1 [K02885]
* 112517945: 60S ribosomal protein L19-1-like [K02885]
* 112512183: 60S ribosomal protein L19-1-like [K02885]
* 112501520: 60S ribosomal protein L21-1-like [K02889]
* 112521141: 60S ribosomal protein L21-2 [K02889]
* 112517135: 60S ribosomal protein L21-1 [K02889]
* 112506833: 60S ribosomal protein L22-2-like [K02891]
* 112518218: 60S ribosomal protein L22-2 [K02891]
* 112529709: 60S ribosomal protein L22-2-like [K02891]
* 112512565: 60S ribosomal protein L23 [K02894]
* 112521266: 60S ribosomal protein L23 [K02894]
* 112518135: 60S ribosomal protein L23 [K02894]
* 112519385: 60S ribosomal protein L23 [K02894]
* 112509489: 60S ribosomal protein L23a [K02893]
* 112515412: 60S ribosomal protein L23a-2-like [K02893]
* 112526937: 60S ribosomal protein L23a-like [K02893]
* 112528777: 60S ribosomal protein L23A [K02893]
* 112509475: 60S ribosomal protein L24 [K02896]
* 112515812: 60S ribosomal protein L24 [K02896]
* 112525237: 60S ribosomal protein L24-like [K02896]
* 112517449: probable ribosome biogenesis protein RLP24 [K02896]
* LOC112522193 (112522193): 60S ribosomal protein L26-1-like [K02898]
* LOC112521647 (112521647): 60S ribosomal protein L26-1 [K02898]
* LOC112513277 (112513277): 60S ribosomal protein L26-1-like [K02898]
* LOC112515569 (112515569): 60S ribosomal protein L26-1-like [K02898]
* 112510494: 60S ribosomal protein L27-3-like [K02901]
* 112525586: 60S ribosomal protein L27-like [K02901]
* 112520832: 60S ribosomal protein L27 [K02901]
* 112509561: 60S ribosomal protein L27a-3 [K02900]
* 112514379: 60S ribosomal protein L27a-3-like [K02900]
* 112511384: 60S ribosomal protein L27a-3-like [K02900]
* 112509409: 60S ribosomal protein L28-1-like [K02903]
* 112516696: 60S ribosomal protein L28-2-like [K02903]
* 112521618: 60S ribosomal protein L29-1-like [K02905]
* 112519551: 60S ribosomal protein L29-2-like [K02905]
* 112509707: 60S ribosomal protein L30 [K02908]
* 112525160: 60S ribosomal protein L30 [K02908]
* 112506948: 60S ribosomal protein L31-like [K02910]
* 112500441: 60S ribosomal protein L31 [K02910]
* 112511209: 60S ribosomal protein L31-like [K02910]
* 112508114: 60S ribosomal protein L32-1 [K02912]
* 112503438: 60S ribosomal protein L32-1-like [K02912]
* 112512556: 60S ribosomal protein L32-1 [K02912]
* 112518209: 60S ribosomal protein L32-1-like [K02912]
* 112514925: 60S ribosomal protein L34 [K02915]
* 112522896: 60S ribosomal protein L34 [K02915]
* 112525973: 60S ribosomal protein L34 [K02915]
* 112509514: 60S ribosomal protein L35-2-like [K02918]
* 112515422: 60S ribosomal protein L35-2-like [K02918]
* 112524676: 60S ribosomal protein L35-2-like [K02918]
* 112528040: 60S ribosomal protein L35-2 [K02918]
* 112509368: 60S ribosomal protein L35a-1 [K02917]
* 112524439: 60S ribosomal protein L35a-1-like [K02917]
* 112524812: 60S ribosomal protein L35a-3-like [K02917]
* 112509565: 60S ribosomal protein L36-2-like [K02920]
* 112523007: 60S ribosomal protein L36-2-like [K02920]
* 112522911: 60S ribosomal protein L36-2-like [K02920]
* 112509588: 60S ribosomal protein L37-1-like [K02922]
* 112516868: 60S ribosomal protein L37-1-like [K02922]
* 112521281: 60S ribosomal protein L37-1 [K02922]
* 112519420: 60S ribosomal protein L37-1 [K02922]
* 112501892: 60S ribosomal protein L37a [K02921]
* 112521299: 60S ribosomal protein L37a [K02921]
* 112522490: 60S ribosomal protein L37a-like [K02921]
* 112527932: 60S ribosomal protein L37a [K02921]
* 112528018: 60S ribosomal protein L38-like [K02923]
* 112528923: 60S ribosomal protein L38 [K02923]
* 112528020: 60S ribosomal protein L38-like [K02923]
* 112504128: 60S ribosomal protein L39-1 [K02924]
* 112501853: 60S ribosomal protein L39-2-like [K02924]
* 112501767: 60S ribosomal protein L39-1 [K02924]
* 112516737: 60S ribosomal protein L39-1 [K02924]
* 112524113: 60S ribosomal protein L39-2 [K02924]
* 112528766: 60S ribosomal protein L39-2-like [K02924]
* 112516214: 60S ribosomal protein L39-2-like [K02924]
* 112507656: ubiquitin-60S ribosomal protein L40 [K02927]
* 112518602: ubiquitin-60S ribosomal protein L40 [K02927]
* 112505141: 60S ribosomal protein L44 [K02929]
* 112506972: 60S ribosomal protein L44 [K02929]
* 112500019: uncharacterized protein LOC112500019 [K02929]
* 112504959: 60S acidic ribosomal protein P0-like [K02941]
* 112507698: 60S acidic ribosomal protein P0-like [K02941]
* 112512770: 60S acidic ribosomal protein P0-like [K02941]
* 112528444: 60S acidic ribosomal protein P0-like [K02941]
* 112509592: 60S acidic ribosomal protein P1-like [K02942]
* 112523006: 60S acidic ribosomal protein P1-like [K02942]
* 112529572: 60S acidic ribosomal protein P1-like [K02942]
* 112518221: 60S acidic ribosomal protein P3-like [K02942]
* 112520117: 60S acidic ribosomal protein P2-like [K02943]
* 112521199: 60S acidic ribosomal protein P2 [K02943]
* 112519466: 60S acidic ribosomal protein P2-like [K02943]
* 112501328: 18S ribosomal RNA [K01979]
* 112502433: 28S ribosomal RNA [K01982]

This pathway is Ribosome - Cynara cardunculus var. scolymus (artichoke).
KEGG pathway ccav03010
Class: Genetic Information Processing > Translation
